Benzoate degradation - Arthrobacter polaris
KEGG pathway apoa00362
Organism: Arthrobacter polaris (Prokaryotes > Bacteria > Actinomycetota > Arthrobacter)
Genes are placed on KEGG's reference pathway by orthology. The organism may not use every step.
Only part of this genome's gene assignments is listed here.
Class: Metabolism > Xenobiotics biodegradation and metabolism

[Reactions]
- Cyclohexane-1-carboxylate => trans-4-Hydroxycyclohexanecarboxylate. Cyclohexane-1-carboxylate + 2 Reduced ferredoxin + Oxygen + 2 H+ <=> trans-4-Hydroxycyclohexanecarboxylate + 2 Oxidized ferredoxin + H2O (R13327, EC 1.14.15.40). Catalysed by 3-phenylpropionate/trans-cinnamate dioxygenase ferredoxin reductase component: J0916_06055, J0916_10310.
- 3-Oxoadipyl-CoA => Succinyl-CoA + Acetyl-CoA. Succinyl-CoA + Acetyl-CoA <=> CoA + 3-Oxoadipyl-CoA (R00829, EC 2.3.1.16). Catalysed by acetyl-CoA acyltransferase: J0916_04940, J0916_10405.
- 3-Oxopimeloyl-CoA => Glutaryl-CoA. 3-Oxopimeloyl-CoA + CoA <=> Glutaryl-CoA + Acetyl-CoA (R05586, EC 2.3.1.16). Catalysed by acetyl-CoA acyltransferase: J0916_04940, J0916_10405.
- Glutaryl-CoA => Crotonoyl-CoA. Glutaryl-CoA + Electron-transferring flavoprotein <=> Crotonoyl-CoA + Reduced electron-transferring flavoprotein + CO2 (R02488, EC 1.3.8.6). Catalysed by glutaryl-CoA dehydrogenase: J0916_03410, J0916_08130, J0916_08300, J0916_16360.
- (S)-3-Hydroxybutanoyl-CoA => Acetoacetyl-CoA. (S)-3-Hydroxybutanoyl-CoA + NADP+ <=> Acetoacetyl-CoA + NADPH + H+ (R01976, EC 1.1.1.157). Catalysed by 3-hydroxybutyryl-CoA dehydrogenase: J0916_13135.
- Acetoacetyl-CoA => Acetyl-CoA. 2 Acetyl-CoA <=> CoA + Acetoacetyl-CoA (R00238, EC 2.3.1.16, 2.3.1.9). Catalysed by acetyl-CoA C-acetyltransferase: J0916_06710, J0916_06850, J0916_10680, J0916_12285; acetyl-CoA acyltransferase: J0916_04940, J0916_10405.
- 4-Methoxybenzoate => 4-Hydroxybenzoate. 4-Methoxybenzoate + Reduced acceptor + Oxygen <=> 4-Hydroxybenzoate + Formaldehyde + Acceptor + H2O (R01306, EC 1.14.99.15). Catalysed by 4-methoxybenzoate monooxygenase (O-demethylating): J0916_03275.
